A KEGG organism pathway
Organism: Vitreoscilla stercoraria (Prokaryotes > Bacteria > Betaproteobacteria > Vitreoscilla)
The steps and any description are KEGG's general ones. This genome's genes are matched to them by orthology.

Genes:
  nth (LVJ81_02115): endonuclease III [K10773; EC 3.2.2.-, 4.2.99.18]
  mutY (LVJ81_01265): A/G-specific adenine glycosylase [K03575; EC 3.2.2.31]
  mutM (LVJ81_01185): bifunctional DNA-formamidopyrimidine glycosylase/DNA-(apurinic or apyrimidinic site) lyase [K10563; EC 3.2.2.23, 4.2.99.18]
  LVJ81_12020: DNA-3-methyladenine glycosylase I [K01246; EC 3.2.2.20]
  LVJ81_11220: hypothetical protein [K21929; EC 3.2.2.27]
  LVJ81_06275: exodeoxyribonuclease III [K01142; EC 3.1.11.2]
  polA (LVJ81_00670): DNA polymerase I [K02335; EC 2.7.7.7]
  recJ (LVJ81_11915): single-stranded-DNA-specific exonuclease RecJ [K07462; EC 3.1.-.-]
  ligA (LVJ81_00480): NAD-dependent DNA ligase LigA [K01972; EC 6.5.1.2]

The pathway described above: Base excision repair - Vitreoscilla stercoraria
KEGG pathway vst03410
Class: Genetic Information Processing > Replication and repair
